Organism: Chryseobacterium artocarpi. Proteins placed by automatic annotation (unreviewed entries).

Sub-pathway: L-homocysteine from O-succinyl-L-homoserine
Step 1 of 1. Genes: metZ (BBI01_16905, A0A1B8ZDW9)
  O-succinyl-L-homoserine + hydrogen sulfide = L-homocysteine + succinate [RHEA:27826]

Sub-pathway: L-homoserine from L-aspartate
Step 1 of 3: aspartate kinase (EC 2.7.2.4). Genes: BBI01_10595 (A0A1B8ZM04), BBI01_00085 (A0A1B8ZZC2)
  L-aspartate + ATP = 4-phospho-L-aspartate + ADP [RHEA:23776]
Step 1 of 3: aspartate kinase (EC 2.7.2.4); homoserine dehydrogenase (EC 1.1.1.3). Genes: BBI01_12060 (A0A1B8ZGD4)
  L-aspartate + ATP = 4-phospho-L-aspartate + ADP [RHEA:23776]
  L-homoserine + NAD(+) = L-aspartate 4-semialdehyde + NADH + H(+) [RHEA:15757]
  L-homoserine + NADP(+) = L-aspartate 4-semialdehyde + NADPH + H(+) [RHEA:15761]
Step 2 of 3: aspartate-semialdehyde dehydrogenase (EC 1.2.1.11). Genes: asd (BBI01_15835, A0A1B8ZDA7)
  L-aspartate 4-semialdehyde + phosphate + NADP(+) = 4-phospho-L-aspartate + NADPH + H(+) [RHEA:24284]
Step 3 of 3: homoserine dehydrogenase (EC 1.1.1.3). Genes: BBI01_16900 (A0A1B8ZDU5)
  L-homoserine + NAD(+) = L-aspartate 4-semialdehyde + NADH + H(+) [RHEA:15757]
  L-homoserine + NADP(+) = L-aspartate 4-semialdehyde + NADPH + H(+) [RHEA:15761]

Sub-pathway: L-methionine from L-homocysteine (MetE route)
Step 1 of 1: 5-methyltetrahydropteroyltriglutamate--homocysteine S-methyltransferase (EC 2.1.1.14). Genes: metE (BBI01_08350, A0A1B8ZKQ7)
  5-methyltetrahydropteroyltri-L-glutamate + L-homocysteine = tetrahydropteroyltri-L-glutamate + L-methionine [RHEA:21196]

Sub-pathway: L-methionine from L-homocysteine (MetH route)
Step 1 of 1: methionine synthase (EC 2.1.1.13). Genes: BBI01_16920 (A0A1B8ZDW5)
  (6S)-5-methyl-5,6,7,8-tetrahydrofolate + L-homocysteine = (6S)-5,6,7,8-tetrahydrofolate + L-methionine [RHEA:11172]

Pathway: L-methionine biosynthesis via de novo pathway (amino-acid biosynthesis) in Chryseobacterium artocarpi.
